A KEGG organism pathway
Organism: Roseimaritima ulvae (Prokaryotes > Bacteria > Planctomycetota > Roseimaritima)
The steps and any description are KEGG's general ones. This genome's genes are matched to them by orthology.

Reaction sequence 1 (genes listed for only part of it)
1) D-Galactose <=> alpha-D-Galactose (R10619, EC 5.1.3.3). Catalysed by aldose 1-epimerase: mro_2 (UC8_27280), mro_1 (UC8_13990).
2) alpha-D-Galactose => alpha-D-Galactose 1-phosphate. Reaction R01092. No gene is listed for this step.
3) alpha-D-Galactose 1-phosphate + UDP-glucose <=> UDP-alpha-D-galactose + D-Glucose 1-phosphate. UDP-glucose + alpha-D-Galactose 1-phosphate <=> D-Glucose 1-phosphate + UDP-alpha-D-galactose (R00955, EC 2.7.7.12). Catalysed by UDPglucose--hexose-1-phosphate uridylyltransferase: galT (UC8_07780).
4) UDP-alpha-D-galactose <=> UDP-glucose. UDP-glucose <=> UDP-alpha-D-galactose (R00291, EC 5.1.3.2). Catalysed by UDP-glucose 4-epimerase: rfbB (UC8_06050), tld (UC8_45370), galE (UC8_48170).

Further reactions
D-Galactonate => 2-Dehydro-3-deoxy-D-galactonate. D-Galactonate <=> 2-Dehydro-3-deoxy-D-galactonate + H2O (R03033, EC 4.2.1.6). Catalysed by galactonate dehydratase: dgoD (UC8_01270).
D-Tagatose 6-phosphate <=> D-Tagatose 1,6-bisphosphate. D-Tagatose 6-phosphate + ATP <=> D-Tagatose 1,6-bisphosphate + ADP (R03236, EC 2.7.1.11). Catalysed by ATP-dependent phosphofructokinase / diphosphate-dependent phosphofructokinase: pfp_2 (UC8_25100), pfp_1 (UC8_15780).
alpha-D-Glucose <=> alpha-D-Glucose 6-phosphate. ATP + alpha-D-Glucose <=> ADP + alpha-D-Glucose 6-phosphate (R01786, EC 2.7.1.2). Catalysed by glucokinase: glcK_2 (UC8_49810), UC8_27400, glcK_1 (UC8_20240).
Sucrose => D-Glucose + D-Fructose. Sucrose + H2O <=> D-Fructose + D-Glucose (R00801, EC 3.2.1.20, 3.2.1.26). Catalysed by alpha-glucosidase: UC8_00330; beta-fructofuranosidase: UC8_51340.
Raffinose => Melibiose. Raffinose + H2O <=> Melibiose + D-Fructose (R02410, EC 3.2.1.26). Catalysed by beta-fructofuranosidase: UC8_51340.
Stachyose => D-Gal alpha 1->6D-Gal alpha 1->6D-Glucose. Stachyose + H2O <=> D-Gal alpha 1->6D-Gal alpha 1->6D-Glucose + D-Fructose (R03635, EC 3.2.1.26). Catalysed by beta-fructofuranosidase: UC8_51340.
D-Glucose 1-phosphate <=> alpha-D-Glucose 6-phosphate (R00959, EC 5.4.2.2). Catalysed by phosphoglucomutase: pgm (UC8_51550), pgcA (UC8_03430).

Name of this pathway: Galactose metabolism - Roseimaritima ulvae
KEGG pathway rul00052
Class: Metabolism > Carbohydrate metabolism
